Organism: Glycine max. Proteins placed by automatic annotation (unreviewed entries).

Sub-pathway: lipid IV(A) from (3R)-3-hydroxytetradecanoyl-[acyl-carrier-protein] and UDP-N-acetyl-alpha-D-glucosamine
Step 2 of 6: UDP-3-O-acyl-N-acetylglucosamine deacetylase (EC 3.5.1.108). Genes: GLYMA_02G085100 (A0A0R0KU41)
  a UDP-3-O-[(3R)-3-hydroxyacyl]-N-acetyl-alpha-D-glucosamine + H2O = a UDP-3-O-[(3R)-3-hydroxyacyl]-alpha-D-glucosamine + acetate [RHEA:67816]

Not placed at a step:
Other members. Genes: LOC100789612 (I1KYA1), GLYMA_18G095300 (K7MQV3)

Pathway: lipid IV(A) biosynthesis (glycolipid biosynthesis) in Glycine max.
